Carbon fixation in photosynthetic organisms in Gardnerella greenwoodii 00703Dmash
Subsystem of 698960.3 (emmamglass/Gardnerella_Pangenome), a genome-scale metabolic model of Gardnerella greenwoodii 00703Dmash. It holds 3 reactions and 4 genes.
The model file names no subsystems; reactions are grouped by the subsystem or pathway that their identifiers have in BiGG, VMH, KEGG or MetaCyc, so a group may be only a fragment of its pathway.
The model names genes by KEGG entries, such as gva:HMPREF0424_0902. These are probably homologs, not this organism's own genes.

reaction | equation | compartment | EC | gene rule | PMID
rxn31366_c: Transketolase, Putative | D-fructose-6-phosphate + Glyceraldehyde3-phosphate <=> D-Xylulose5-phosphate + D-Erythrose4-phosphate | cytosol | 2.2.1.1 | gva:HMPREF0424_0902 or apv:Apar_0129 | -
rxn31868_c: Sedoheptulose 1,7-Bisphosphate D-Glyceraldehyde-3-Phosphate-Lyase | Glycerone-phosphate + D-Erythrose4-phosphate <=> Sedoheptulose 1,7-bisphosphate | cytosol | 4.1.2.-, 4.1.2.13 | gva:HMPREF0424_0114 | -
rxn15060_c: D-fructose-6-phosphate D-erythrose-4-phosphate-lyase (adding phosphate, acetyl-phosphate-forming) | 6-O-phosphonato-beta-D-fructofuranose + Phosphate => H2O + Acetylphosphate + D-Erythrose4-phosphate | cytosol | 4.1.2.22 | gvg:HMPREF0421_20576 | -

Genes: gva:HMPREF0424_0114, gva:HMPREF0424_0902, apv:Apar_0129, gvg:HMPREF0421_20576